Pathway: Valine, leucine and isoleucine biosynthesis - Gloeocapsopsis dulcis
KEGG pathway gdu00290
Organism: Gloeocapsopsis dulcis (Prokaryotes > Bacteria > Cyanobacteriota > Gloeocapsopsis)
The steps and any description are KEGG's general ones. This genome's genes are matched to them by orthology.
Class: Metabolism > Amino acid metabolism

## Valine/isoleucine biosynthesis, pyruvate => valine / 2-oxobutanoate => isoleucine (module M00019, complete in this genome)
1) Pyruvate => (S)-2-Acetolactate. (S)-2-Acetolactate + CO2 <=> 2 Pyruvate (R00226, EC 2.2.1.6). Catalysed by acetolactate synthase I/II/III large subunit: P0S91_02855, ilvB (P0S91_04830); acetolactate synthase I/III small subunit: ilvN (P0S91_05880).
2) (S)-2-Acetolactate <=> 3-Hydroxy-3-methyl-2-oxobutanoic acid (R05071, EC 1.1.1.86). Catalysed by ketol-acid reductoisomerase: ilvC (P0S91_00180).
3) 3-Hydroxy-3-methyl-2-oxobutanoic acid <=> (R)-2,3-Dihydroxy-3-methylbutanoate. (R)-2,3-Dihydroxy-3-methylbutanoate + NADP+ <=> 3-Hydroxy-3-methyl-2-oxobutanoic acid + NADPH + H+ (R04440, EC 1.1.1.86). Catalysed by ketol-acid reductoisomerase: ilvC.
  Alternative to steps 2-3: (S)-2-Acetolactate => (R)-2,3-Dihydroxy-3-methylbutanoate. (R)-2,3-Dihydroxy-3-methylbutanoate + NADP+ <=> (S)-2-Acetolactate + NADPH + H+ (R04439, EC 1.1.1.86). Catalysed by ketol-acid reductoisomerase: ilvC.
4) (R)-2,3-Dihydroxy-3-methylbutanoate => 3-Methyl-2-oxobutanoic acid. (R)-2,3-Dihydroxy-3-methylbutanoate <=> 3-Methyl-2-oxobutanoic acid + H2O (R04441, EC 4.2.1.9). Catalysed by dihydroxy-acid dehydratase: ilvD (P0S91_14630), ilvD (P0S91_16955).
5) 3-Methyl-2-oxobutanoic acid => L-Valine. L-Valine + 2-Oxoglutarate <=> 3-Methyl-2-oxobutanoic acid + L-Glutamate (R01214, EC 2.6.1.42). Catalysed by branched-chain amino acid aminotransferase: P0S91_12635.
6) New starting compound: 2-Oxobutanoate => (S)-2-Aceto-2-hydroxybutanoate. Pyruvate + 2-Oxobutanoate <=> (S)-2-Aceto-2-hydroxybutanoate + CO2 (R08648, EC 2.2.1.6). Catalysed by acetolactate synthase I/II/III large subunit: P0S91_02855, ilvB; acetolactate synthase I/III small subunit: ilvN.
7) (S)-2-Aceto-2-hydroxybutanoate <=> (R)-3-Hydroxy-3-methyl-2-oxopentanoate (R05069, EC 1.1.1.86). Catalysed by ketol-acid reductoisomerase: ilvC.
8) (R)-3-Hydroxy-3-methyl-2-oxopentanoate <=> (R)-2,3-Dihydroxy-3-methylpentanoate. (R)-2,3-Dihydroxy-3-methylpentanoate + NADP+ <=> (R)-3-Hydroxy-3-methyl-2-oxopentanoate + NADPH + H+ (R05068, EC 1.1.1.86). Catalysed by ketol-acid reductoisomerase: ilvC.
9) (R)-2,3-Dihydroxy-3-methylpentanoate => (S)-3-Methyl-2-oxopentanoic acid. (R)-2,3-Dihydroxy-3-methylpentanoate <=> (S)-3-Methyl-2-oxopentanoic acid + H2O (R05070, EC 4.2.1.9). Catalysed by dihydroxy-acid dehydratase: ilvD.
10) (S)-3-Methyl-2-oxopentanoic acid => L-Isoleucine. L-Isoleucine + 2-Oxoglutarate <=> (S)-3-Methyl-2-oxopentanoic acid + L-Glutamate (R02199, EC 2.6.1.42). Catalysed by branched-chain amino acid aminotransferase: P0S91_12635.

## Leucine biosynthesis, 2-oxoisovalerate => 2-oxoisocaproate (module M00432, complete in this genome)
1) 3-Methyl-2-oxobutanoic acid + Acetyl-CoA => alpha-Isopropylmalate. alpha-Isopropylmalate + CoA <=> Acetyl-CoA + 3-Methyl-2-oxobutanoic acid + H2O (R01213, EC 2.3.3.13). Catalysed by 2-isopropylmalate synthase: cimA (P0S91_12925), P0S91_16140.
2) alpha-Isopropylmalate <=> (2R,3S)-3-Isopropylmalate. alpha-Isopropylmalate <=> 2-Isopropylmaleate + H2O (R03968, EC 4.2.1.33). Catalysed by 3-isopropylmalate/(R)-2-methylmalate dehydratase large subunit: P0S91_05520; 3-isopropylmalate/(R)-2-methylmalate dehydratase small subunit: P0S91_09950. Then: (2R,3S)-3-Isopropylmalate <=> 2-Isopropylmaleate + H2O (R04001, EC 4.2.1.33). Catalysed by 3-isopropylmalate/(R)-2-methylmalate dehydratase large subunit: P0S91_05520; 3-isopropylmalate/(R)-2-methylmalate dehydratase small subunit: P0S91_09950.
3) (2R,3S)-3-Isopropylmalate => 4-Methyl-2-oxopentanoate. (2R,3S)-3-Isopropylmalate + NAD+ <=> (2S)-2-Isopropyl-3-oxosuccinate + NADH + H+ (R04426, EC 1.1.1.85). Catalysed by 3-isopropylmalate dehydrogenase: leuB (P0S91_22415). Then: 4-Methyl-2-oxopentanoate + CO2 <=> (2S)-2-Isopropyl-3-oxosuccinate (R01652). Non-enzymatic.

## Isoleucine biosynthesis, pyruvate => 2-oxobutanoate (module M00535, partly present)
1) Pyruvate => (R)-2-Methylmalate. Reaction R07399. No gene is listed for this step.
2) (R)-2-Methylmalate => 2-Methylmaleate. (R)-2-Methylmalate <=> 2-Methylmaleate + H2O (R03896, EC 4.2.1.35). Catalysed by 3-isopropylmalate/(R)-2-methylmalate dehydratase large subunit: P0S91_05520; 3-isopropylmalate/(R)-2-methylmalate dehydratase small subunit: P0S91_09950.
3) 2-Methylmaleate => D-erythro-3-Methylmalate. 2-Methylmaleate + H2O <=> D-erythro-3-Methylmalate (R03898, EC 4.2.1.35). Catalysed by 3-isopropylmalate/(R)-2-methylmalate dehydratase large subunit: P0S91_05520; 3-isopropylmalate/(R)-2-methylmalate dehydratase small subunit: P0S91_09950.
4) D-erythro-3-Methylmalate => 2-Oxobutanoate. 2-Oxobutanoate + CO2 + NADH + H+ <=> D-erythro-3-Methylmalate + NAD+ (R00994, EC 1.1.1.85). Catalysed by 3-isopropylmalate dehydrogenase: leuB.

## Further reactions
  L-Threonine => 2-Oxobutanoate. L-Threonine <=> 2-Oxobutanoate + Ammonia (R00996, EC 4.3.1.19). Catalysed by threonine dehydratase: ilvA (P0S91_21020).
  3-Methyl-2-oxobutanoic acid <=> L-Valine. L-Valine + Pyruvate <=> 3-Methyl-2-oxobutanoic acid + L-Alanine (R01215, EC 2.6.1.66). Catalysed by valine--pyruvate aminotransferase: P0S91_12795.
  L-Leucine <=> 4-Methyl-2-oxopentanoate. L-Leucine + 2-Oxoglutarate <=> 4-Methyl-2-oxopentanoate + L-Glutamate (R01090, EC 2.6.1.42). Catalysed by branched-chain amino acid aminotransferase: P0S91_12635.

## Compounds on the reference map, across all species
Pyruvate; Acetyl-CoA; 2-Oxobutanoate; L-Leucine; 3-Methyl-2-oxobutanoic acid; L-Valine; L-Threonine; 4-Methyl-2-oxopentanoate; L-Isoleucine; (S)-3-Methyl-2-oxopentanoic acid; 2-Methylmaleate; alpha-Isopropylmalate; (R)-2-Methylmalate; 2-Isopropylmaleate; 3-Hydroxy-3-methyl-2-oxobutanoic acid; (2S)-2-Isopropyl-3-oxosuccinate; (R)-2,3-Dihydroxy-3-methylbutanoate; (2R,3S)-3-Isopropylmalate; (S)-2-Aceto-2-hydroxybutanoate; (R)-2,3-Dihydroxy-3-methylpentanoate; (S)-2-Acetolactate; D-erythro-3-Methylmalate; (R)-3-Hydroxy-3-methyl-2-oxopentanoate

## Modules complete in this genome
  Valine/isoleucine biosynthesis, pyruvate => valine / 2-oxobutanoate => isoleucine (M00019)
  Isoleucine biosynthesis, threonine => 2-oxobutanoate => isoleucine (M00570)
  Leucine biosynthesis, 2-oxoisovalerate => 2-oxoisocaproate (M00432)

## Related pathways
  Glycine, serine and threonine metabolism; Valine, leucine and isoleucine degradation; Pyruvate metabolism
